Nucleotide excision repair - Thermococcus celer
KEGG pathway tce03420
Organism: Thermococcus celer (Prokaryotes > Archaea > Methanobacteriota > Thermococcus)
Genes are placed on KEGG's reference pathway by orthology. The organism may not use every step.
Only part of this genome's gene assignments is listed here.
Class: Genetic Information Processing > Replication and repair

Nucleotide excision repair (NER) is a mechanism to recognize and repair bulky DNA damage caused by compounds, environmental carcinogens, and exposure to UV-light. In humans hereditary defects in the NER pathway are linked to at least three diseases: xeroderma pigmentosum (XP), Cockayne syndrome (CS), and trichothiodystrophy (TTD). The repair of damaged DNA involves at least 30 polypeptides within two different sub-pathways of NER known as transcription-coupled repair (TCR-NER) and global genome repair (GGR-NER). TCR refers to the expedited repair of lesions located in the actively transcribed strand of genes by RNA polymerase II (RNAP II). In GGR-NER the first step of damage recognition involves XPC-hHR23B complex together with XPE complex (in prokaryotes, uvrAB complex). The following steps of GGR-NER and TCR-NER are similar.

## Genes
- A3L02_06365: DNA ligase [K10747; EC 6.5.1.1, 6.5.1.6, 6.5.1.7]
- A3L02_03745: DNA repair helicase [K10844; EC 5.6.2.3]
